Organism: Colwellia demingiae. Proteins placed by automatic annotation (unreviewed entries).

Member: UDP-glucose 4-epimerase (EC 5.1.3.2). Genes: galE (ESZ36_01160, A0A5C6QTA8)
  UDP-alpha-D-glucose = UDP-alpha-D-galactose [RHEA:22168]

Pathway: galactose metabolism (carbohydrate metabolism) in Colwellia demingiae.
